[NiFe] hydrogenase maturation in Kutzneria buriramensis

Class: Protein modification. Proteins placed by automatic annotation (unreviewed entries).

Member. Genes: BCF44_106444 (A0A3E0HLE1)
  C-terminal L-cysteinyl-[HypE protein] + carbamoyl phosphate + ATP + H2O = C-terminal S-carboxamide-L-cysteinyl-[HypE protein] + AMP + phosphate + diphosphate + H(+) [RHEA:55636]
